Lipoate biosynthesis in Nitratidesulfovibrio vulgaris Hildenborough

Genome GCF_000195755.1 (Thermodesulfobacteriota); 2 of 3 orthologous groups present.

- LipA, Lipoate synthase (COG0320; EC 2.8.1.8): DVU_RS04290 (WP_010938204.1, 298 aa)
- LipB, Lipoate-protein ligase B (COG0321; EC 2.3.1.181): DVU_RS04295 (WP_010938205.1, 218 aa)
Not found in this genome: LplA (COG0095)
